# RNA processing > RNA 3'-end processing > mRNA polyadenylation > Cleavage and Polyadenylation Specificity Factor (CPSF) complex > component CPSF160/Yhh1

Organism: Phyllostachys edulis
Source: MapMan bin assignment (PLAZA 5.0)

Genes assigned to this bin (1):
- PH02Gene14906

Identifier: 16.3.1.2.1
Parent bin: RNA processing > RNA 3'-end processing > mRNA polyadenylation > Cleavage and Polyadenylation Specificity Factor (CPSF) complex
